Galactose metabolism in Budvicia aquatica

Class: Carbohydrate metabolism. Proteins placed by automatic annotation (unreviewed entries).

Member: galactokinase (EC 2.7.1.6). Genes: galK (CRN84_13535, A0A2C6DNA0)
  alpha-D-galactose + ATP = alpha-D-galactose 1-phosphate + ADP + H(+) [RHEA:13553]
Member: UDP-glucose--hexose-1-phosphate uridylyltransferase (EC 2.7.7.12). Genes: CRN84_13540 (A0A2C6DPL9)
  alpha-D-galactose 1-phosphate + UDP-alpha-D-glucose = alpha-D-glucose 1-phosphate + UDP-alpha-D-galactose [RHEA:13989]
Member: UDP-glucose 4-epimerase (EC 5.1.3.2). Genes: galE (CRN84_19835, A0A2C6DM70), galE (CRN84_13545, A0A2C6DNK5)
  UDP-alpha-D-glucose = UDP-alpha-D-galactose [RHEA:22168]
